# Ascorbate and aldarate metabolism - Glutamicibacter mishrai
KEGG pathway gmi00053
Organism: Glutamicibacter mishrai (Prokaryotes > Bacteria > Actinomycetota > Glutamicibacter)
Projected from a reference pathway through KEGG orthologs, so not all of it need apply to this organism.
Only part of this genome's gene assignments is listed here.
Class: Metabolism > Carbohydrate metabolism

Reactions:
* UDP-glucose => UDP-glucuronate. UDP-glucose + H2O + 2 NAD+ <=> UDP-glucuronate + 2 NADH + 2 H+ (R00286, EC 1.1.1.22). Catalysed by UDPglucose 6-dehydrogenase: NMP99_11925.
* L-Ribulose 5-phosphate <=> D-Xylulose 5-phosphate (R05850, EC 5.1.3.4). Catalysed by L-ribulose-5-phosphate 4-epimerase: NMP99_16805.
* D-Glucuronolactone <=> D-Glucarate. D-Glucuronolactone + NAD+ + 2 H2O <=> D-Glucarate + NADH + H+ (R02957, EC 1.2.1.3). Catalysed by aldehyde dehydrogenase (NAD+): NMP99_00365.
* D-Glucarate <=> 5-Dehydro-4-deoxy-D-glucarate. D-Glucarate <=> 5-Dehydro-4-deoxy-D-glucarate + H2O (R02752, EC 4.2.1.40). Catalysed by glucarate dehydratase: gudD (NMP99_14380), NMP99_14400.
* 5-Dehydro-4-deoxy-D-glucarate <=> 2,5-Dioxopentanoate. 5-Dehydro-4-deoxy-D-glucarate <=> 2,5-Dioxopentanoate + H2O + CO2 (R02279, EC 4.2.1.41). Catalysed by 5-dehydro-4-deoxyglucarate dehydratase: kdgD (NMP99_14370).
* 2,5-Dioxopentanoate <=> 2-Oxoglutarate. 2,5-Dioxopentanoate + NADP+ + H2O <=> 2-Oxoglutarate + NADPH + H+ (R00264, EC 1.2.1.26, 1.2.1.3). Catalysed by aldehyde dehydrogenase (NAD+): NMP99_00365; 2,5-dioxopentanoate dehydrogenase: NMP99_14375.
* D-Glucarate <=> 2-Dehydro-3-deoxy-D-glucarate. D-Glucarate <=> 2-Dehydro-3-deoxy-D-glucarate + H2O (R08056, EC 4.2.1.40). Catalysed by glucarate dehydratase: gudD, NMP99_14400.
* D-Galactarate <=> 5-Dehydro-4-deoxy-D-glucarate. D-Galactarate <=> 5-Dehydro-4-deoxy-D-glucarate + H2O (R05608, EC 4.2.1.42). Catalysed by L-talarate/galactarate dehydratase: NMP99_14330.
